Pathway: Biosynthesis of ansamycins - Streptomyces fradiae
KEGG pathway sfb01051
Organism: Streptomyces fradiae (Prokaryotes > Bacteria > Actinomycetota > Streptomyces)
Genes are placed on KEGG's reference pathway by orthology. The organism may not use every step.
Only part of this genome's gene assignments is listed here.
Class: Metabolism > Metabolism of terpenoids and polyketides

Reactions:
  Aminofructose 6-phosphate => Iminoerythrose 4-phosphate. Aminofructose 6-phosphate + D-Ribose 5-phosphate <=> Iminoerythrose 4-phosphate + Sedoheptulose 7-phosphate (R06590, EC 2.2.1.1). Catalysed by transketolase: CP974_06370, CP974_26420.
